Ubiquinone biosynthesis in Polymorphospora rubra NBRC 101157

Genome GCF_018324255.1 (Actinomycetota); 6 of 9 orthologous groups present.

- UbiA, 4-hydroxybenzoate polyprenyltransferase (COG0382; EC 2.5.1.39): Prubr_RS03640 (WP_212821649.1, 289 aa), Prubr_RS10890 (WP_212827862.1, 307 aa), Prubr_RS14745 (WP_212825813.1, 279 aa), Prubr_RS27890 (WP_246567739.1, 346 aa), Prubr_RS31300 (WP_212818616.1, 353 aa)
- UbiD, 3-polyprenyl-4-hydroxybenzoate decarboxylase catalytic subunit (COG0043; EC 4.1.1.98): Prubr_RS10895 (WP_212824559.1, 487 aa)
- UbiX, 3-polyprenyl-4-hydroxybenzoate decarboxylase partner subunit (COG0163; EC 2.5.1.129): Prubr_RS10880 (WP_212824555.1, 212 aa)
- UbiH, 2-polyprenyl-6-methoxyphenol hydroxylase (COG0654; EC 1.14.13.240): Prubr_RS01590 (WP_212820901.1, 402 aa), Prubr_RS03035 (WP_212821412.1, 360 aa), Prubr_RS06035 (WP_212822415.1, 368 aa), Prubr_RS06665 (WP_212822601.1, 440 aa), Prubr_RS08520 (WP_212823466.1, 389 aa), Prubr_RS09245 (WP_212823849.1, 475 aa), Prubr_RS13535 (WP_212825408.1, 354 aa), Prubr_RS20060 (WP_212816471.1, 459 aa), Prubr_RS21435 (WP_212816696.1, 463 aa), Prubr_RS29045 (WP_212818066.1, 461 aa), Prubr_RS30730 (WP_212818422.1, 524 aa), Prubr_RS31310 (WP_212818620.1, 424 aa), Prubr_RS32485 (WP_212819012.1, 385 aa)
- AarF, Probable protein kinase of UbiI (COG0661): Prubr_RS17170 (WP_212828143.1, 442 aa), Prubr_RS18000 (WP_212826919.1, 431 aa)
- UbiG, 2-polyprenyl-6-hydroxyphenol methylase (COG2227; EC 2.1.1.222): Prubr_RS08360 (WP_212823362.1, 270 aa), Prubr_RS11320 (WP_212824682.1, 259 aa), Prubr_RS13340 (WP_212825337.1, 269 aa), Prubr_RS14750 (WP_212825815.1, 258 aa), Prubr_RS17220 (WP_212826677.1, 159 aa), Prubr_RS18105 (WP_212826957.1, 231 aa), Prubr_RS18595 (WP_212827128.1, 391 aa), Prubr_RS18605 (WP_212827133.1, 409 aa), Prubr_RS27710 (WP_212817834.1, 200 aa), Prubr_RS31580 (WP_212818712.1, 201 aa), Prubr_RS34725 (WP_246568069.1, 213 aa), Prubr_RS37635 (WP_212823453.1, 6339 aa)
Not found in this genome: UbiC (COG3161), COQ7 (COG2941), COQ4 (COG5031)
